diacylglycerol and triacylglycerol biosynthesis

Organism: Anacardium occidentale
Source: CashewCyc enzyme list, placed on PMN pathways by enzyme name (computationally predicted pathway/genome database)

Identifier: TRIGLSYN-PWY
Synonyms: triglyceride biosynthesis; Kennedy pathway; TAG biosynthesis
Pathway class: Fatty Acid and Lipid Biosynthesis
Linked pathways: a triacyl-sn-glycerol -> triacylglycerol degradation
Evidence in the reference record: experimental
References: PMID 22910056, 16135509, 2542283, 19150427

Summary (from the reference record of this pathway):
Triacylglycerol (TAG) is the major lipid reserve in plants and animals. The assembly of TAG occurs in the endoplasmic reticulum (ER). Four consecutive reactions are catalyzed by ER membrane bound enzymes. The two intermediates, phosphatidate and 1,2-diacylglycerol, are also substrates for the synthesis of membrane lipids glycosylglycerides and phosphoglycerides. Thus, the last step in the pathway, catalyzed by diacylglycerol acyltransferase, is the only dedicated step in triacylglycerol synthesis. The traditional Kennedy pathway does not include the reaction (EC 2.3.1.158, phospholipid:diacylglycerol acyltransferase, PDAT) where phospholipid is utilized as the acyl donor in TAG formation. The role of the PDAT route in TAG biosynthesis was clearly shown in yeast[PMID 10829075]. PDAT activity in plants was demonstrated in a few oil seed plants including caster bean[PMID 10829075]. The caster bean seeds have a high content of ricinoleat in the seed oil. Ricinoleat and other unusual fatty acids are modified from acyl groups linked to phospholipids, and transferred to TAG afterwards. PDAT was proposed playing an important role in the last step. However, the contribution of PDAT to TAG biosynthesis in other plants is not clear. Overexpressing or knockout of the Arabidopsis PDAT had no effect on TAG biosynthesis[PMID 15247387, 15907694]. The constitution of different species of saturated and unsaturated fatty acids at the sn-1, sn-2, and sn-3 positions of the glycerol backbone varies among different plants, and is determined by substrate specificities of the three acyltransferases involved in this pathway. The composition of distinct fatty acids in TAG determines the quality and property of lipids of different plants, and also contributes to cold temperature sensitivity of different plants.

Reactions in order:
1. an acyl-CoA + sn-glycerol 3-phosphate => a 2-lysophosphatidate + coenzyme A (EC 2.3.1.15; RXN-1381)
   enzyme: acyl-CoA:sn-glycerol-3-phosphate 1-O-acyltransferase, encoded by Anaoc.0256s0002, Anaoc.0020s0062, Anaoc.0009s0861, Anaoc.0008s1111, Anaoc.0014s1094, Anaoc.0180s0002, Anaoc.0003s1253, Anaoc.0882s0006, Anaoc.0001s0121, Anaoc.0002s1280, Anaoc.0003s1256, Anaoc.0002s0506, Anaoc.0686s0003, Anaoc.0006s1559, Anaoc.0002s1703, Anaoc.0746s0004, Anaoc.0834s0009, Anaoc.0006s0187, Anaoc.0006s1176, Anaoc.0011s0792, Anaoc.0016s1141, Anaoc.0011s0297, Anaoc.0047s0013, Anaoc.0880s0001, Anaoc.0010s1697, Anaoc.0009s0860
2. an acyl-CoA + a 2-lysophosphatidate => a phosphatidate + coenzyme A (EC 2.3.1.51; RXN-1623)
   enzyme: acyl-CoA:1-acyl-sn-glycerol-3-phosphate 2-O-acyltransferase, encoded by Anaoc.0033s0008, Anaoc.0033s0032, Anaoc.0020s0728, Anaoc.0463s0003, Anaoc.0009s0272, Anaoc.0003s1501, Anaoc.0012s0792, Anaoc.0018s0477, Anaoc.0001s2477, Anaoc.0027s0002, Anaoc.0009s0408
3. H2O + a phosphatidate => phosphate + a 1,2-diacyl-sn-glycerol (EC 3.1.3.4; PHOSPHATIDATE-PHOSPHATASE-RXN)
   enzyme: phosphatidate phosphatase, encoded by Anaoc.0698s0005, Anaoc.0009s0489, Anaoc.0020s0261, Anaoc.0020s0220, Anaoc.0017s0212, Anaoc.0334s0001, Anaoc.0012s0741, Anaoc.0003s2064, Anaoc.0671s0009, Anaoc.0001s0448, Anaoc.0733s0007, Anaoc.0733s0008, Anaoc.0002s0075, Anaoc.0002s0074, Anaoc.0001s0508, Anaoc.0001s0507, Anaoc.0018s0715, Anaoc.0011s1116, Anaoc.0015s0401
   follows step 4
4. CTP + a 1,2-diacyl-sn-glycerol => CDP + a phosphatidate + H+ (EC 2.7.1.174; RXN-12959)
   no enzyme is linked to this step in the database
5. 2 1,2-diacyl-sn-glycerol <=> a triacyl-sn-glycerol + a 2-acylglycerol (EC 2.3.1; RXN-12383)
   no enzyme is linked to this step in the database
   follows step 3
6. a phosphatidylcholine + a 1,2-diacyl-sn-glycerol => a triacyl-sn-glycerol + a 2-lysophosphatidylcholine (EC 2.3.1.158; RXN-1641)
   enzyme: Phospholipid:diacylglycerol acyltransferase, encoded by Anaoc.1265s0003, Anaoc.0689s0003, Anaoc.0214s0001, Anaoc.0007s0476, Anaoc.0004s1015, Anaoc.0006s1012, Anaoc.0019s0613, Anaoc.0005s1433, Anaoc.0005s1434
   follows step 3
7. a 1,2-diacyl-sn-glycerol + an acyl-CoA => a triacyl-sn-glycerol + coenzyme A (EC 2.3.1.20; DIACYLGLYCEROL-O-ACYLTRANSFERASE-RXN)
   enzyme: acyl-CoA:diacylglycerol acyltransferase, encoded by Anaoc.0933s0005, Anaoc.0014s0759, Anaoc.0014s0587, Anaoc.0014s0760, Anaoc.0014s0762, Anaoc.0014s0588, Anaoc.0017s0008, Anaoc.0014s0586, Anaoc.0008s0016, Anaoc.0983s0007, Anaoc.0983s0008, Anaoc.0003s1183, Anaoc.0001s1962, Anaoc.0006s0687, Anaoc.0006s1605, Anaoc.0006s0530, Anaoc.0006s0688, Anaoc.0006s1716, Anaoc.0001s1121, Anaoc.0612s0023, Anaoc.0013s0761, Anaoc.0005s1590, Anaoc.0009s1311
   follows step 3

Genes (88): Anaoc.0256s0002, Anaoc.0020s0062, Anaoc.0009s0861, Anaoc.0008s1111, Anaoc.0014s1094, Anaoc.0180s0002, Anaoc.0003s1253, Anaoc.0882s0006, Anaoc.0001s0121, Anaoc.0002s1280, Anaoc.0003s1256, Anaoc.0002s0506, Anaoc.0686s0003, Anaoc.0006s1559, Anaoc.0002s1703, Anaoc.0746s0004, Anaoc.0834s0009, Anaoc.0006s0187, Anaoc.0006s1176, Anaoc.0011s0792, Anaoc.0016s1141, Anaoc.0011s0297, Anaoc.0047s0013, Anaoc.0880s0001, Anaoc.0010s1697, Anaoc.0009s0860, Anaoc.0033s0008, Anaoc.0033s0032, Anaoc.0020s0728, Anaoc.0463s0003, Anaoc.0009s0272, Anaoc.0003s1501, Anaoc.0012s0792, Anaoc.0018s0477, Anaoc.0001s2477, Anaoc.0027s0002, Anaoc.0009s0408, Anaoc.0698s0005, Anaoc.0009s0489, Anaoc.0020s0261, Anaoc.0020s0220, Anaoc.0017s0212, Anaoc.0334s0001, Anaoc.0012s0741, Anaoc.0003s2064, Anaoc.0671s0009, Anaoc.0001s0448, Anaoc.0733s0007, Anaoc.0733s0008, Anaoc.0002s0075, Anaoc.0002s0074, Anaoc.0001s0508, Anaoc.0001s0507, Anaoc.0018s0715, Anaoc.0011s1116, Anaoc.0015s0401, Anaoc.1265s0003, Anaoc.0689s0003, Anaoc.0214s0001, Anaoc.0007s0476, Anaoc.0004s1015, Anaoc.0006s1012, Anaoc.0019s0613, Anaoc.0005s1433, Anaoc.0005s1434, Anaoc.0933s0005, Anaoc.0014s0759, Anaoc.0014s0587, Anaoc.0014s0760, Anaoc.0014s0762, Anaoc.0014s0588, Anaoc.0017s0008, Anaoc.0014s0586, Anaoc.0008s0016, Anaoc.0983s0007, Anaoc.0983s0008, Anaoc.0003s1183, Anaoc.0001s1962, Anaoc.0006s0687, Anaoc.0006s1605, Anaoc.0006s0530, Anaoc.0006s0688, Anaoc.0006s1716, Anaoc.0001s1121, Anaoc.0612s0023, Anaoc.0013s0761, Anaoc.0005s1590, Anaoc.0009s1311
